# Ascorbate and aldarate metabolism - Rhodococcus pseudokoreensis
KEGG pathway rpsk00053
Organism: Rhodococcus pseudokoreensis (Prokaryotes > Bacteria > Actinomycetota > Rhodococcus)
Genes are placed on KEGG's reference pathway by orthology. The organism may not use every step.
Class: Metabolism > Carbohydrate metabolism

## Reactions
  UDP-glucose => UDP-glucuronate. UDP-glucose + H2O + 2 NAD+ <=> UDP-glucuronate + 2 NADH + 2 H+ (R00286, EC 1.1.1.22). Catalysed by UDPglucose 6-dehydrogenase: JWS13_14315, JWS13_14375.
  L-Galactose => L-Galactono-1,4-lactone. L-Galactose + NAD+ <=> L-Galactono-1,4-lactone + NADH + H+ (R07675, EC 1.1.1.122). Catalysed by D-threo-aldose 1-dehydrogenase: JWS13_33295.
  D-Glucuronolactone <=> D-Glucarate. D-Glucuronolactone + NAD+ + 2 H2O <=> D-Glucarate + NADH + H+ (R02957, EC 1.2.1.3). Catalysed by aldehyde dehydrogenase (NAD+): JWS13_05020, JWS13_14980, JWS13_15070, JWS13_16185, JWS13_18680, JWS13_19450, JWS13_19870, JWS13_28055, JWS13_28260, JWS13_28350, JWS13_28355, JWS13_28445, JWS13_28680, JWS13_28710, JWS13_28835, JWS13_30585, JWS13_31365, JWS13_32505, JWS13_32675, JWS13_35050, JWS13_37040, JWS13_42505.
  D-Glucarate <=> 5-Dehydro-4-deoxy-D-glucarate. D-Glucarate <=> 5-Dehydro-4-deoxy-D-glucarate + H2O (R02752, EC 4.2.1.40). Catalysed by glucarate dehydratase: gudD (JWS13_23420), JWS13_24495.
  5-Dehydro-4-deoxy-D-glucarate <=> 2,5-Dioxopentanoate. 5-Dehydro-4-deoxy-D-glucarate <=> 2,5-Dioxopentanoate + H2O + CO2 (R02279, EC 4.2.1.41). Catalysed by 5-dehydro-4-deoxyglucarate dehydratase: kdgD (JWS13_01150), JWS13_13125, JWS13_24500, kdgD (JWS13_29355).
  2,5-Dioxopentanoate <=> 2-Oxoglutarate. 2,5-Dioxopentanoate + NADP+ + H2O <=> 2-Oxoglutarate + NADPH + H+ (R00264, EC 1.2.1.26, 1.2.1.3). Catalysed by aldehyde dehydrogenase (NAD+): JWS13_05020, JWS13_14980, JWS13_15070, JWS13_16185, JWS13_18680, JWS13_19450, JWS13_19870, JWS13_28055, JWS13_28260, JWS13_28350, JWS13_28355, JWS13_28445, JWS13_28680, JWS13_28710, JWS13_28835, JWS13_30585, JWS13_31365, JWS13_32505, JWS13_32675, JWS13_35050, JWS13_37040, JWS13_42505; 2,5-dioxopentanoate dehydrogenase: JWS13_24505, JWS13_29360.
  D-Glucarate <=> 2-Dehydro-3-deoxy-D-glucarate. D-Glucarate <=> 2-Dehydro-3-deoxy-D-glucarate + H2O (R08056, EC 4.2.1.40). Catalysed by glucarate dehydratase: gudD, JWS13_24495.
  D-Galacturonate => D-Galactaro-1,5-lactone. D-Galacturonate + NAD+ <=> D-Galactaro-1,5-lactone + NADH + H+ (R10841, EC 1.1.1.203). Catalysed by uronate dehydrogenase: JWS13_13135.
  D-Galactarate <=> 5-Dehydro-4-deoxy-D-glucarate. D-Galactarate <=> 5-Dehydro-4-deoxy-D-glucarate + H2O (R05608, EC 4.2.1.42). Catalysed by L-talarate/galactarate dehydratase: JWS13_29365.
